One subsystem of Gut microbiome atlas model msp_0820, a genome-scale metabolic model of unclassified Lachnoclostridium (metagenomic species pangenome msp_0820): 5 reactions.
The model file names no subsystems; reactions are grouped by the subsystem or pathway that their identifiers have in BiGG, VMH, KEGG or MetaCyc, so a group may be only a fragment of its pathway.

1. Chloroacetic acid halidohydrolase, EC 3.8.1.2, 3.8.1.3
   H2O + Chloroacetic acid <-> H+ + Cl- + Glycolate  (cytosol)

2. 1,3,4,6-Tetrachloro-1,4-cyclohexadiene chlorohydrolase, EC 3.8.1.5
   H2O + 1,3,4,6-Tetrachloro-1,4-cyclohexadiene <-> H+ + Cl- + 2,4,5-Trichloro-2,5-cyclohexadiene-1-ol  (cytosol)

3. rxn03671, EC 3.8.1.5
   H2O + 2,4,5-Trichloro-2,5-cyclohexadiene-1-ol <-> H+ + Cl- + 2,5-Dichloro-2,5-cyclohexadiene-1,4-diol  (cytosol)

4. beta-hexachlorocyclohexane halidohydrolase, EC 3.8.1.5
   H2O + beta-BHC <-> H+ + Cl- + beta-2,3,4,5,6-Pentachlorocyclohexanol  (cytosol)

5. beta-2,3,4,5,6-Pentachlorocyclohexanol halidohydrolase, EC 3.8.1.5
   H2O + beta-2,3,4,5,6-Pentachlorocyclohexanol <-> H+ + Cl- + beta-2,3,5,6-Tetrachloro-1,4-cyclohexanediol  (cytosol)

Subsystem: Chlorocyclohexane and chlorobenzene degradation